# Protein biosynthesis > ribosome biogenesis > large ribosomal subunit (LSU) > LSU processome > 60S ribosomal subunit cytoplasmic maturation > maturation factor (OLI2)

Organism: Lonicera japonica
Source: MapMan bin assignment (PLAZA 5.0)

Genes assigned to this bin (1):
- Lj1A892G90

Identifier: 17.1.2.2.3.6
Parent bin: Protein biosynthesis > ribosome biogenesis > large ribosomal subunit (LSU) > LSU processome > 60S ribosomal subunit cytoplasmic maturation
